Organism: Sulfurimicrobium lacus skT11, genome GCF_011764585.1 (Betaproteobacteria); 6 of 6 orthologous groups of one pathway present.

- RnfA, Na+-translocating ferredoxin:NAD+ oxidoreductase RNF, RnfA subunit (COG4657; EC 7.2.1.2): SKTS_RS05885 (WP_173061687.1, 192 aa), SKTS_RS09145 (WP_173063606.1, 191 aa), SKTS_RS18620 (WP_173068688.1, 193 aa)
  2 reduced [2Fe-2S]-[ferredoxin] + Na(+)(in) + NAD(+) + H(+) = 2 oxidized [2Fe-2S]-[ferredoxin] + Na(+)(out) + NADH
- RnfB, Na+-translocating ferredoxin:NAD+ oxidoreductase RNF, RnfB subunit (COG2878; EC 7.2.1.2): SKTS_RS09150 (WP_173063609.1, 190 aa), SKTS_RS18625 (WP_173068689.1, 179 aa)
  2 reduced [2Fe-2S]-[ferredoxin] + Na(+)(in) + NAD(+) + H(+) = 2 oxidized [2Fe-2S]-[ferredoxin] + Na(+)(out) + NADH
- RnfC, Na+-translocating ferredoxin:NAD+ oxidoreductase  RNF, RnfC subunit (COG4656; EC 7.2.1.2): SKTS_RS09155 (WP_173063612.1, 553 aa), SKTS_RS18630 (WP_173068691.1, 491 aa)
  2 reduced [2Fe-2S]-[ferredoxin] + Na(+)(in) + NAD(+) + H(+) = 2 oxidized [2Fe-2S]-[ferredoxin] + Na(+)(out) + NADH
- RnfD, Na+-translocating ferredoxin:NAD+ oxidoreductase  RNF, RnfD subunit (COG4658; EC 7.2.1.2): SKTS_RS09160 (WP_173063616.1, 346 aa), SKTS_RS18635 (WP_173068693.1, 358 aa)
  2 reduced [2Fe-2S]-[ferredoxin] + Na(+)(in) + NAD(+) + H(+) = 2 oxidized [2Fe-2S]-[ferredoxin] + Na(+)(out) + NADH
- RnfE, Na+-translocating ferredoxin:NAD+ oxidoreductase  RNF, RnfE subunit (COG4660; EC 7.2.1.2): SKTS_RS05890 (WP_173061690.1, 231 aa), SKTS_RS09170 (WP_173063622.1, 229 aa), SKTS_RS18645 (WP_173068696.1, 224 aa)
  2 reduced [2Fe-2S]-[ferredoxin] + Na(+)(in) + NAD(+) + H(+) = 2 oxidized [2Fe-2S]-[ferredoxin] + Na(+)(out) + NADH
- RnfG, Na+-translocating ferredoxin:NAD+ oxidoreductase RNF, RnfG subunit (COG4659; EC 7.2.1.2): SKTS_RS09165 (WP_173063619.1, 213 aa), SKTS_RS18640 (WP_244617396.1, 201 aa)
  2 reduced [2Fe-2S]-[ferredoxin] + Na(+)(in) + NAD(+) + H(+) = 2 oxidized [2Fe-2S]-[ferredoxin] + Na(+)(out) + NADH

Pathway or system: Na+-translocating Fd:NADH oxidoreductase.
